Proline Synthesis in Frankia sp.
Subsystem of Frankia_sp._Ccl3_SEED_model (yw595/SEED), a genome-scale metabolic model of Frankia sp.. It holds 5 reactions and 4 genes.

1. ATP:L-glutamate 5-phosphotransferase (rxn00179), EC 2.7.2.11
   ATP + L-Glutamate + H+ ⇌ ADP + L-Glutamyl 5-phosphate  (cytosol)
   Genes: peg.1206

2. L-Glutamate-5-semialdehyde:NADP+ 5-oxidoreductase (phosphorylationg) (rxn02373), EC 1.2.1.41
   NADPH + L-Glutamyl 5-phosphate → NADP + Phosphate + L-Glutamate5-semialdehyde  (cytosol)
   Genes: peg.1210

3. L-Proline:NAD+ 5-oxidoreductase (rxn00929), EC 1.5.1.2
   NAD + L-Proline ⇌ NADH + H+ + 1-Pyrroline-5-carboxylate  (cytosol)
   Genes: peg.467

4. L-Proline:NADP+ 5-oxidoreductase (rxn00931), EC 1.5.1.2
   NADP + L-Proline ⇌ NADPH + H+ + 1-Pyrroline-5-carboxylate  (cytosol)
   Genes: peg.467

5. L-Glutamate:NADP+ oxidoreductase (deaminating) (rxn00184), EC 1.4.1.4
   H2O + NADP + L-Glutamate ⇌ NADPH + NH3 + 2-Oxoglutarate + H+  (cytosol)
   Genes: peg.4341